hexaprenyl diphosphate biosynthesis

Organism: Anacardium occidentale
Source: CashewCyc enzyme list, placed on PMN pathways by enzyme name (computationally predicted pathway/genome database)

Identifier: HEXPPSYN-PWY
Pathway class: All-trans Polyprenyl Diphosphate Biosynthesis
Linked pathways: (2E,6E)-farnesyl diphosphate -> trans, trans-farnesyl diphosphate biosynthesis -> superpathway of ergosterol biosynthesis I; all-trans-hexaprenyl diphosphate -> ubiquinol-6 biosynthesis from 4-hydroxybenzoate (eukaryotic) -> ubiquinol-6 biosynthesis from 4-aminobenzoate (yeast)
Evidence in the reference record: computational

Summary (from the reference record of this pathway):
In this pathway multiple units of isopentenyl diphosphate (IPP) undergo a series of polymerizations to form a polyisoprenoid chain.

The sequential addition of isoprenyl units to (2E,6E)-farnesyl diphosphate is performed by polyprenyl diphosphate synthase enzymes such as the Escherichia coli enzyme octaprenyl diphosphate synthase.

Additional isoprenoid units are added to a maximal length that is determined by the specific enzyme. Most organisms generate polyprenyl chains of predominantly one length. Once completed, the polyprenyl chain is incorporated into other molecules, such as quinones. The enzyme that attaches the polyprenyl chain to the quinone precursor molecule does not have a preference towards a particular length. Thus, the length of the polyprenyl chain in the mature quinone molecule is determined by the predominant polyprenyl diphosphate synthase enzyme of the organism.

In most organisms there is one type of a predominant quinone, with a specific polyprenyl chain length. However, most organisms also have minor amounts of quinones with a different polyprenyl chain length. Quinones that contain a chain of 6 isoprenyl units are not common in bacteria, although they are quite common in yeast. Among the bacteria whose primary quinone contains a 6-isoprenyl chain are members of the Gram-negative genera Helicobacter pylori [PMID 8674971], Capnocytophaga and Desulfovibrio, as well as some members of the Gram-positive genus Staphylococcus. For a review detailing the polyprenyl chain length distribution in different bacteria, see [PMID 7022156].

In Saccharomyces cerevisiae the initial addition of two isoprenyl units to form (2E,6E)-farnesyl diphosphate is catalyzed by farnesyl diphosphate synthase, encoded by FPP1. An additional unit is added by farnesyltranstransferase (encoded by BTS1), resulting in formation of geranylgeranyl diphosphate. The last enzyme in this pathway is hexaprenyl diphosphate synthase (encoded by COQ1), which adds additional isoprenoid units to a maximal length of 6 units. When yeast COQ1 mutants are complemented with homologs from other organisms, ubiquinone biosynthesis is restored, but the tail lenghth of the quinone depends on the source of the enzyme [PMID 9324242].

Reactions in order:
1. (2E,6E)-farnesyl diphosphate + 3 3-methylbut-3-en-1-yl diphosphate => all-trans-hexaprenyl diphosphate + 3 diphosphate (EC 2.5.1.83; TRANS-PENTAPRENYLTRANSFERASE-RXN)
   enzyme: hexaprenyl-diphosphate synthase, encoded by Anaoc.0001s2048

Genes (1): Anaoc.0001s2048
